Gluconeogenesis in Celeribacter marinus

Class: Carbohydrate biosynthesis. Proteins placed by automatic annotation (unreviewed entries).

Member: glucose-6-phosphate isomerase (EC 5.3.1.9). Genes: pgi (IMCC12053_437, A0A0N9ZWL8)
  alpha-D-glucose 6-phosphate = beta-D-fructose 6-phosphate [RHEA:11816]
Member: triose-phosphate isomerase (EC 5.3.1.1). Genes: tpiA (IMCC12053_2266, A0A0N7HIU7), IMCC12053_1879 (A0A0N9ZZM8)
  D-glyceraldehyde 3-phosphate = dihydroxyacetone phosphate [RHEA:18585]
Member: phosphoenolpyruvate carboxykinase (ATP) (EC 4.1.1.49). Genes: pckA (IMCC12053_1516, A0A0P0A4L6)
  oxaloacetate + ATP = phosphoenolpyruvate + ADP + CO2 [RHEA:18617]
Member: pyruvate carboxylase (EC 6.4.1.1). Genes: IMCC12053_844 (A0A0P0A8B7)
  hydrogencarbonate + pyruvate + ATP = oxaloacetate + ADP + phosphate + H(+) [RHEA:20844]
